One subsystem of EMBL GEMs Giesbergeria anulus ATCC 35958, a genome-scale metabolic model of Giesbergeria anulus ATCC 35958: 19 reactions and 21 genes.
The model file names no subsystems; reactions are grouped by the subsystem or pathway that their identifiers have in BiGG, VMH, KEGG or MetaCyc, so a group may be only a fragment of its pathway.

1. 3-deoxy-D-arabino-heptulosonate 7-phosphate synthetase, EC 2.5.1.54
   D-Erythrose 4-phosphate + H2O + Phosphoenolpyruvate => 2-Dehydro-3-deoxy-D-arabino-heptonate 7-phosphate + Phosphate  (cytosol)
   Genes: WP_091455939.1

2. 3-dehydroquinate synthase, EC 4.2.3.4
   2-Dehydro-3-deoxy-D-arabino-heptonate 7-phosphate => 3-Dehydroquinate + Phosphate  (cytosol)
   Genes: WP_091454460.1

3. 3-dehydroquinate dehydratase, irreversible, EC 4.2.1.10
   3-Dehydroquinate => 3-Dehydroshikimate + H2O  (cytosol)
   Genes: WP_091455579.1

4. Shikimate dehydrogenase, EC 1.1.1.282
   3-Dehydroshikimate + H+ + NADPH <=> NADP+ + Shikimate  (cytosol)
   Genes: WP_091458493.1

5. Shikimate kinase, EC 2.7.1.71
   ATP + Shikimate => ADP + H+ + Shikimate 5-phosphate  (cytosol)
   Genes: WP_091454462.1

6. 3-phosphoshikimate 1-carboxyvinyltransferase, EC 2.5.1.19
   Phosphoenolpyruvate + Shikimate 5-phosphate <=> 5-O-(1-Carboxyvinyl)-3-phosphoshikimate + Phosphate  (cytosol)
   Genes: WP_091452301.1 or WP_091452305.1

7. Chorismate synthase, EC 4.2.3.5
   5-O-(1-Carboxyvinyl)-3-phosphoshikimate => Chorismate + Phosphate  (cytosol)
   Genes: WP_091452628.1

8. Anthranilate synthase, EC 4.1.3.27
   Chorismate + L-Glutamine => Anthranilate + L-Glutamate + H+ + Pyruvate  (cytosol)
   Genes: WP_091456062.1 and WP_091456292.1

9. Anthranilate phosphoribosyltransferase, EC 2.4.2.18
   Anthranilate + 5-Phospho-alpha-D-ribose 1-diphosphate => Diphosphate + N-(5-Phospho-D-ribosyl)anthranilate  (cytosol)
   Genes: WP_091456299.1 or WP_091459020.1

10. Phosphoribosylanthranilate isomerase (irreversible), EC 5.3.1.24
   N-(5-Phospho-D-ribosyl)anthranilate => 1-(2-Carboxyphenylamino)-1-deoxy-D-ribulose 5-phosphate  (cytosol)
   Genes: WP_091453950.1

11. Indole-3-glycerol-phosphate synthase, EC 4.1.1.48
   1-(2-Carboxyphenylamino)-1-deoxy-D-ribulose 5-phosphate + H+ => C'-(3-Indolyl)-glycerol 3-phosphate + CO2 + H2O  (cytosol)
   Genes: WP_091456106.1

12. Tryptophan synthase (indoleglycerol phosphate), EC 4.2.1.20
   C'-(3-Indolyl)-glycerol 3-phosphate + L-Serine => Glyceraldehyde 3-phosphate + H2O + L-Tryptophan  (cytosol)
   Genes: WP_091453947.1 and WP_091454869.1

13. Tryptophan synthase (indoleglycerol phosphate), EC 4.2.1.20
   C'-(3-Indolyl)-glycerol 3-phosphate => Glyceraldehyde 3-phosphate + Indole  (cytosol)
   Genes: WP_091453947.1

14. Tryptophan synthase (indole), EC 4.2.1.20
   Indole + L-Serine => H2O + L-Tryptophan  (cytosol)
   Genes: WP_091454869.1 or WP_091456117.1

15. Phenylalanine transaminase, EC 2.6.1.9
   2-Oxoglutarate + L-Phenylalanine <=> L-Glutamate + Phenylpyruvate  (cytosol)
   Genes: WP_091450956.1 or WP_091452168.1 or WP_091459143.1

16. Tyrosine transaminase, EC 2.6.1.1, 2.6.1.5, 2.6.1.57
   2-Oxoglutarate + L-Tyrosine <=> 3-(4-Hydroxyphenyl)pyruvate + L-Glutamate  (cytosol)
   Genes: WP_091450956.1 or WP_091452168.1

17. Chorismate mutase, EC 5.4.99.5
   Chorismate => Prephenate  (cytosol)
   Genes: WP_091452298.1

18. Prephenate dehydrogenase, EC 1.3.1.12
   NAD+ + Prephenate => 3-(4-Hydroxyphenyl)pyruvate + CO2 + NADH  (cytosol)
   Genes: WP_091452301.1

19. Prephenate dehydratase, EC 4.2.1.91
   H+ + Prephenate => CO2 + H2O + Phenylpyruvate  (cytosol)
   Genes: WP_091452298.1

Subsystem: Tyrosine, Tryptophan, and Phenylalanine Metabolism